L-cysteine biosynthesis in Emberiza fucata

Class: Amino-acid biosynthesis. Proteins placed by automatic annotation (unreviewed entries).

Sub-pathway: L-cysteine from L-homocysteine and L-serine
Step 1 of 2: cystathionine beta-synthase (EC 4.2.1.22). Genes: Cbs_3 (EMBFUC_R02173, A0A7K4VI24)
  L-homocysteine + L-serine = L,L-cystathionine + H2O [RHEA:10112]
